Pathway: Arginine biosynthesis - Salmonella enterica subsp. enterica serovar Enteritidis EC20090193
KEGG pathway seno00220
Organism: Salmonella enterica subsp. enterica serovar Enteritidis EC20090193 (Prokaryotes > Bacteria > Enterobacteria > Salmonella)
Derived from the reference map by orthology, which does not show that the pathway is active here.
Class: Metabolism > Amino acid metabolism

[Ornithine biosynthesis, glutamate => ornithine (module M00028, complete in this genome)]
1) L-Glutamate => N-Acetyl-L-glutamate. Acetyl-CoA + L-Glutamate <=> CoA + N-Acetyl-L-glutamate (R00259, EC 2.3.1.1). Catalysed by amino-acid N-acetyltransferase: AU37_14410.
2) N-Acetyl-L-glutamate => N-Acetyl-L-glutamate 5-phosphate. ATP + N-Acetyl-L-glutamate <=> ADP + N-Acetyl-L-glutamate 5-phosphate (R02649, EC 2.7.2.8). Catalysed by acetylglutamate kinase: AU37_20260.
3) N-Acetyl-L-glutamate 5-phosphate => N-Acetyl-L-glutamate 5-semialdehyde. N-Acetyl-L-glutamate 5-semialdehyde + Orthophosphate + NADP+ <=> N-Acetyl-L-glutamate 5-phosphate + NADPH + H+ (R03443, EC 1.2.1.38). Catalysed by N-acetyl-gamma-glutamyl-phosphate reductase: AU37_20255.
4) N-Acetyl-L-glutamate 5-semialdehyde => N-Acetylornithine. N-Acetylornithine + 2-Oxoglutarate <=> N-Acetyl-L-glutamate 5-semialdehyde + L-Glutamate (R02283, EC 2.6.1.11). Catalysed by acetylornithine/N-succinyldiaminopimelate aminotransferase: argD (AU37_17005).
5) N-Acetylornithine => L-Ornithine. N-Acetylornithine + H2O <=> Acetate + L-Ornithine (R00669, EC 3.5.1.16). Catalysed by acetylornithine deacetylase: AU37_20250.

[Arginine biosynthesis, ornithine => arginine (module M00844, complete in this genome)]
1) Carbamoyl phosphate + L-Ornithine => L-Citrulline. Carbamoyl phosphate + L-Ornithine <=> Orthophosphate + L-Citrulline (R01398, EC 2.1.3.3). Catalysed by ornithine carbamoyltransferase: AU37_21770, AU37_21790.
2) L-Citrulline + L-Aspartate => N-(L-Arginino)succinate. ATP + L-Citrulline + L-Aspartate <=> AMP + Diphosphate + N-(L-Arginino)succinate (R01954, EC 6.3.4.5). Catalysed by argininosuccinate synthase: AU37_16110.
3) N-(L-Arginino)succinate => L-Arginine + Fumarate. N-(L-Arginino)succinate <=> Fumarate + L-Arginine (R01086, EC 4.3.2.1). Catalysed by argininosuccinate lyase: AU37_20265.

[Ornithine-ammonia cycle (module M00978, partly present)]
1) Ammonia => L-Glutamine. ATP + L-Glutamate + Ammonia <=> ADP + Orthophosphate + L-Glutamine (R00253, EC 6.3.1.2). Catalysed by glutamine synthetase: glnA (AU37_19635).
2) L-Glutamine => Carbamoyl phosphate. 2 ATP + L-Glutamine + HCO3- + H2O <=> 2 ADP + Orthophosphate + L-Glutamate + Carbamoyl phosphate (R00575, EC 6.3.5.5). Catalysed by carbamoyl-phosphate synthase large subunit: carB (AU37_00330); carbamoyl-phosphate synthase small subunit: AU37_00325.
3) Carbamoyl phosphate => L-Citrulline. Reaction R01398 (AU37_21770, AU37_21790), as in step 1 of module M00844.
4) L-Citrulline => N-(L-Arginino)succinate. Reaction R01954 (AU37_16110), as in step 2 of module M00844.
5) N-(L-Arginino)succinate => L-Arginine. Reaction R01086 (AU37_20265), as in step 3 of module M00844.
6) L-Arginine => CO2 + Ammonia. Reaction R13308. No gene is listed for this step.

[Further reactions]
* N-Acetyl-L-citrulline => L-Citrulline. N-Acetyl-L-citrulline + H2O <=> Acetate + L-Citrulline (R09107, EC 3.5.1.16). Catalysed by acetylornithine deacetylase: AU37_20250.
* L-Glutamate <=> Ammonia. L-Glutamate + NAD+ + H2O <=> 2-Oxoglutarate + Ammonia + NADH + H+ (R00243, EC 1.4.1.3). Catalysed by glutamate dehydrogenase (NAD(P)+): AU37_06375.
* Ammonia <=> Carbamoyl phosphate. ATP + Ammonia + HCO3- <=> ADP + Carbamoyl phosphate + H2O (R00150, EC 2.7.2.2). Catalysed by carbamate kinase: AU37_02610, AU37_21775.
* L-Glutamate <=> Ammonia. L-Glutamate + NADP+ + H2O <=> 2-Oxoglutarate + Ammonia + NADPH + H+ (R00248, EC 1.4.1.3, 1.4.1.4). Catalysed by glutamate dehydrogenase (NAD(P)+): AU37_06375; glutamate dehydrogenase (NADP+): AU37_09030.
* L-Arginine <=> L-Citrulline. L-Arginine + H2O <=> L-Citrulline + Ammonia (R00552, EC 3.5.3.6). Catalysed by arginine deiminase: AU37_21780.
* L-Glutamine => Ammonia. L-Glutamine + H2O <=> L-Glutamate + Ammonia (R00256, EC 3.5.1.2, 6.3.5.5). Catalysed by glutaminase: AU37_07880; carbamoyl-phosphate synthase large subunit: carB; carbamoyl-phosphate synthase small subunit: AU37_00325.
* 2-Oxoglutarate => L-Glutamate. L-Alanine + 2-Oxoglutarate <=> Pyruvate + L-Glutamate (R00258, EC 2.6.1.2). Catalysed by alanine-synthesizing transaminase: AU37_11705.
* 2-Oxoglutarate => L-Glutamate. L-Aspartate + 2-Oxoglutarate <=> Oxaloacetate + L-Glutamate (R00355, EC 2.6.1.1). Catalysed by aspartate aminotransferase: AU37_04665.

[Compounds on the reference map, across all species]
CO2; Ammonia; L-Glutamate; 2-Oxoglutarate; L-Aspartate; L-Arginine; L-Glutamine; L-Ornithine; Urea; Fumarate; Carbamoyl phosphate; L-Citrulline; N-Acetylornithine; N-Acetyl-L-glutamate; Urea-1-carboxylate; N-Acetyl-L-glutamate 5-semialdehyde; N-(L-Arginino)succinate; N-Acetyl-L-glutamate 5-phosphate; N-Acetyl-L-citrulline; LysW-L-glutamate; LysW-L-glutamyl 5-phosphate; LysW-L-glutamate 5-semialdehyde; LysW-L-ornithine

[Modules complete in this genome]
* Ornithine biosynthesis, glutamate => ornithine (M00028)
* Arginine biosynthesis, ornithine => arginine (M00844)

[Related pathways]
* Citrate cycle (TCA cycle); Pyrimidine metabolism; Alanine, aspartate and glutamate metabolism; Arginine and proline metabolism; D-Amino acid metabolism; Nitrogen metabolism
